Glycogen biosynthesis in Cellulomonas marina

Class: Glycan biosynthesis. Proteins placed by automatic annotation (unreviewed entries).

Member: glucose-1-phosphate adenylyltransferase (EC 2.7.7.27). Genes: glgC (SAMN05421867_11286, A0A1I0ZRM0)
  alpha-D-glucose 1-phosphate + ATP + H(+) = ADP-alpha-D-glucose + diphosphate [RHEA:12120]
Other members. Genes: glgB (SAMN05421867_1083, A0A1I0YL02)
